L-glutamine biosynthesis III in Pylaiella littoralis
Subsystem of phaeogem Pylaiella littoralis, a genome-scale metabolic model of Pylaiella littoralis. It holds 6 reactions and 12 genes.

1. IDH (ambiguous) (ISOCITDEH-RXN)
   D-threo-isocitrate + NADP+ ⇌ 2-oxoglutarate + CO2 + NADPH  (cytosol)
   Genes: P_littoralis_Contig180_101_2

2. L-glutamate:ferredoxin oxidoreductase (transaminating) (GLUTAMATE-SYNTHASE-FERREDOXIN-RXN)
   2-oxoglutarate + L-glutamine + 2 a reduced ferredoxin [iron-sulfur] cluster + 2 H+ → 2 L-glutamate + 2 an oxidized ferredoxin [iron-sulfur] cluster  (cytosol)
   Genes: (P_littoralis_Contig39_209_1) or (P_littoralis_Contig4_105_27) or (P_littoralis_Contig603_18_1) or (P_littoralis_Contig451_27_2)

3. Beta-ketoglutaric-isocitric carboxylase (ISOCITRATE-DEHYDROGENASE-NAD+-RXN)
   D-threo-isocitrate + NAD+ → 2-oxoglutarate + CO2 + NADH  (cytosol)
   Genes: (P_littoralis_Contig1_438_3) or (P_littoralis_Contig183_81_6) or (P_littoralis_Contig40_62_2)

4. ATP:pyruvate,orthophosphate phosphotransferase (PYRUVATEORTHOPHOSPHATE-DIKINASE-RXN)
   pyruvate + phosphate + ATP ⇌ H+ + phosphoenolpyruvate + AMP + diphosphate  (cytosol)
   Genes: P_littoralis_Contig402_57_2

5. phosphoenolpyruvate carboxylase (PEPCARBOX-RXN)
   phosphoenolpyruvate + hydrogencarbonate → phosphate + oxaloacetate  (cytosol)
   Genes: (P_littoralis_Contig69_95_2) or (P_littoralis_Contig111_98_1)

6. Citrate oxaloacetate-lyase ((pro-3S)-CH2COO- -> acetyl-CoA) (CITSYN-RXN)
   acetyl-CoA + H2O + oxaloacetate → citrate + CoA + H+  (cytosol)
   Genes: P_littoralis_Contig67_42_1

Genes: P_littoralis_Contig67_42_1, P_littoralis_Contig39_209_1, P_littoralis_Contig4_105_27, P_littoralis_Contig603_18_1, P_littoralis_Contig451_27_2, P_littoralis_Contig180_101_2, P_littoralis_Contig1_438_3, P_littoralis_Contig183_81_6, P_littoralis_Contig40_62_2, P_littoralis_Contig69_95_2, P_littoralis_Contig111_98_1, P_littoralis_Contig402_57_2